# Carbon fixation in photosynthetic organisms - Gossypium arboreum (tree cotton)
KEGG pathway gab00710
Organism: Gossypium arboreum (tree cotton) (Eukaryotes > Plants > Eudicots > Mallow family)
Projected from a reference pathway through KEGG orthologs, so not all of it need apply to this organism.
Class: Metabolism > Energy metabolism

Reductive pentose phosphate cycle (Calvin cycle) (module M00165, complete in this genome)
(1) CO2 + D-Ribulose 1,5-bisphosphate => 3-Phospho-D-glycerate. D-Ribulose 1,5-bisphosphate + CO2 + H2O <=> 2 3-Phospho-D-glycerate (R00024, EC 4.1.1.39). Catalysed by ribulose-bisphosphate carboxylase large chain: rbcL (11540297); ribulose-bisphosphate carboxylase small chain: 108481960, 108471228, 108471042, 108453366.
(2) 3-Phospho-D-glycerate => 3-Phospho-D-glyceroyl phosphate. ATP + 3-Phospho-D-glycerate <=> ADP + 3-Phospho-D-glyceroyl phosphate (R01512, EC 2.7.2.3). Catalysed by phosphoglycerate kinase: 108467085, 108467103, 108450419.
(3) 3-Phospho-D-glyceroyl phosphate => D-Glyceraldehyde 3-phosphate. D-Glyceraldehyde 3-phosphate + Orthophosphate + NAD+ <=> 3-Phospho-D-glyceroyl phosphate + NADH + H+ (R01061, EC 1.2.1.12). Catalysed by glyceraldehyde 3-phosphate dehydrogenase (phosphorylating): 108474213, 108476285, 108479997, 108456798, 108460495, 108461597, 108464383, 108463768, 108453754. Alternatively: D-Glyceraldehyde 3-phosphate + Orthophosphate + NADP+ <=> 3-Phospho-D-glyceroyl phosphate + NADPH + H+ (R01063, EC 1.2.1.13). Catalysed by glyceraldehyde-3-phosphate dehydrogenase (NADP+) (phosphorylating): 108480988, 108468831, 108489241, 108450694.
(4) D-Glyceraldehyde 3-phosphate <=> Glycerone phosphate (R01015, EC 5.3.1.1). Catalysed by triosephosphate isomerase (TIM): 108483046, 108466922, 108469060, 108461390, 108449994, 108457660.
(5) D-Glyceraldehyde 3-phosphate + Glycerone phosphate => D-Fructose 1,6-bisphosphate. D-Fructose 1,6-bisphosphate <=> Glycerone phosphate + D-Glyceraldehyde 3-phosphate (R01068, EC 4.1.2.13). Catalysed by fructose-bisphosphate aldolase, class I: 108479225, 108466722, 108461375, 108453781, 108460443, 108463075, 108464159, 108453493.
(6) D-Fructose 1,6-bisphosphate => D-Fructose 6-phosphate. D-Fructose 1,6-bisphosphate + H2O <=> D-Fructose 6-phosphate + Orthophosphate (R00762, EC 3.1.3.11). Catalysed by fructose-1,6-bisphosphatase I: 108479315, 108471229, 108487126, 108459075, 108460779, 108461510.
(7) D-Fructose 6-phosphate + D-Glyceraldehyde 3-phosphate <=> D-Erythrose 4-phosphate + D-Xylulose 5-phosphate (R01067, EC 2.2.1.1). Catalysed by transketolase: 108450802, 108460516, 108460654.
(8) D-Erythrose 4-phosphate + Glycerone phosphate => Sedoheptulose 1,7-bisphosphate. Sedoheptulose 1,7-bisphosphate <=> Glycerone phosphate + D-Erythrose 4-phosphate (R01829, EC 4.1.2.13). Catalysed by fructose-bisphosphate aldolase, class I: 108479225, 108466722, 108461375, 108453781, 108460443, 108463075, 108464159, 108453493.
(9) From the product of step 7: D-Erythrose 4-phosphate + D-Fructose 6-phosphate => Sedoheptulose 7-phosphate + D-Glyceraldehyde 3-phosphate. Sedoheptulose 7-phosphate + D-Glyceraldehyde 3-phosphate <=> D-Erythrose 4-phosphate + D-Fructose 6-phosphate (R08575, EC 2.2.1.2). Catalysed by transaldolase: 108482913, 108454373, 108460687.
(10) From the product of step 8: Sedoheptulose 1,7-bisphosphate => Sedoheptulose 7-phosphate. Sedoheptulose 1,7-bisphosphate + H2O <=> Sedoheptulose 7-phosphate + Orthophosphate (R01845, EC 3.1.3.37). Catalysed by sedoheptulose-bisphosphatase: 108452894.
(11) Sedoheptulose 7-phosphate + D-Glyceraldehyde 3-phosphate <=> D-Ribose 5-phosphate + D-Xylulose 5-phosphate (R01641, EC 2.2.1.1). Catalysed by transketolase: 108450802, 108460516, 108460654.
(12) D-Ribose 5-phosphate <=> D-Ribulose 5-phosphate (R01056, EC 5.3.1.6). Catalysed by ribose 5-phosphate isomerase A: 108477146, 108473884, 108469986, 108474820, 108484044, 108463953.
(13) From the product of step 11: D-Xylulose 5-phosphate => D-Ribulose 5-phosphate. D-Ribulose 5-phosphate <=> D-Xylulose 5-phosphate (R01529, EC 5.1.3.1). Catalysed by ribulose-phosphate 3-epimerase: 108479667, 108486705, 108468782.
(14) D-Ribulose 5-phosphate => D-Ribulose 1,5-bisphosphate. ATP + D-Ribulose 5-phosphate <=> ADP + D-Ribulose 1,5-bisphosphate (R01523, EC 2.7.1.19). Catalysed by phosphoribulokinase: 108476717, 108453447.

C4-dicarboxylic acid cycle, NAD - malic enzyme type (module M00171, complete in this genome)
(1) Phosphoenolpyruvate => Oxaloacetate. Orthophosphate + Oxaloacetate <=> H2O + Phosphoenolpyruvate + CO2 (R00345, EC 4.1.1.31). Catalysed by phosphoenolpyruvate carboxylase: 108478774, 108479688, 108483247, 108469879, 108456860, 108464465.
(2) Oxaloacetate <=> L-Aspartate. L-Aspartate + 2-Oxoglutarate <=> Oxaloacetate + L-Glutamate (R00355, EC 2.6.1.1). Catalysed by aspartate aminotransferase, cytoplasmic: 108486696, 108450294, 108452303; aspartate aminotransferase, mitochondrial: 108456935, 108488684.
(3) L-Aspartate <=> Oxaloacetate. Reaction R00355 (108486696, 108450294, 108452303, 108456935, 108488684), as in step 2 of module M00171.
(4) Oxaloacetate => (S)-Malate. (S)-Malate + NAD+ <=> Oxaloacetate + NADH + H+ (R00342, EC 1.1.1.37). Catalysed by malate dehydrogenase: 108480091, 108482748, 108476189, 108456316; malate dehydrogenase: 108483397, 108469458, 108467047, 108480222, 108453642, 108458189, 108453250.
(5) (S)-Malate => Pyruvate. (S)-Malate + NAD+ <=> Pyruvate + CO2 + NADH + H+ (R00214, EC 1.1.1.39). Catalysed by malate dehydrogenase (decarboxylating): 108473639, 108489905, 108460249.
(6) Pyruvate <=> L-Alanine. L-Alanine + 2-Oxoglutarate <=> Pyruvate + L-Glutamate (R00258, EC 2.6.1.2). Catalysed by alanine transaminase: 108487306, 108453463; glutamate--glyoxylate aminotransferase: 108473496.
(7) L-Alanine <=> Pyruvate. Reaction R00258 (108487306, 108453463, 108473496), as in step 6 of module M00171.
(8) Pyruvate => Phosphoenolpyruvate. ATP + Pyruvate + Orthophosphate <=> AMP + Phosphoenolpyruvate + Diphosphate (R00206, EC 2.7.9.1). Catalysed by pyruvate, orthophosphate dikinase: 108460134.

C4-dicarboxylic acid cycle, NADP - malic enzyme type (module M00172, complete in this genome)
(1) Phosphoenolpyruvate => Oxaloacetate. Reaction R00345 (108478774, 108479688, 108483247, 108469879, 108456860, 108464465), as in step 1 of module M00171.
(2) Oxaloacetate => (S)-Malate. (S)-Malate + NADP+ <=> Oxaloacetate + NADPH + H+ (R00343, EC 1.1.1.82). Catalysed by malate dehydrogenase (NADP+): 108457850.
(3) (S)-Malate <=> Pyruvate + CO2. (S)-Malate + NADP+ <=> Pyruvate + CO2 + NADPH + H+ (R00216, EC 1.1.1.40). Catalysed by malate dehydrogenase (oxaloacetate-decarboxylating)(NADP+): 108480854, 108483920, 108489518, 108467294, 108482393, 108452843.
(4) Pyruvate => Phosphoenolpyruvate. Reaction R00206 (108460134), as in step 8 of module M00171.

Further reactions
* Oxaloacetate => Phosphoenolpyruvate. ATP + Oxaloacetate <=> ADP + Phosphoenolpyruvate + CO2 (R00341, EC 4.1.1.49). Catalysed by phosphoenolpyruvate carboxykinase (ATP): 108466979, 108477269, 108472905.

Compounds on the reference map, across all species
H2O; CO2; Pyruvate; Oxaloacetate; L-Alanine; L-Aspartate; Phosphoenolpyruvate; D-Fructose 6-phosphate; Glycerone phosphate; D-Ribose 5-phosphate; D-Glyceraldehyde 3-phosphate; (S)-Malate; 3-Phospho-D-glycerate; D-Ribulose 5-phosphate; D-Xylulose 5-phosphate; 3-Phospho-D-glyceroyl phosphate; D-Erythrose 4-phosphate; D-Fructose 1,6-bisphosphate; Sedoheptulose 1,7-bisphosphate; D-Ribulose 1,5-bisphosphate; Sedoheptulose 7-phosphate

Modules complete in this genome
* C4-dicarboxylic acid cycle, phosphoenolpyruvate carboxykinase type (M00170)
* C4-dicarboxylic acid cycle, NAD - malic enzyme type (M00171)
* C4-dicarboxylic acid cycle, NADP - malic enzyme type (M00172)
* CAM (Crassulacean acid metabolism), dark (M00168)
* Reductive pentose phosphate cycle (Calvin cycle) (M00165)
* CAM (Crassulacean acid metabolism), light (M00169)

Related pathways
* Glycolysis / Gluconeogenesis; Phenylalanine, tyrosine and tryptophan biosynthesis; Glyoxylate and dicarboxylate metabolism
